L-methionine salvage cycle II (plants)

Organism: Oryza rufipogon
Source: OrufipogonCyc enzyme list, placed on PMN pathways by enzyme name (computationally predicted pathway/genome database)

Identifier: PWY-7270
Synonyms: 5'-methylthioadenosine cycle; superpathway of L-methionine recycling (plants); MTA cycle; Yang cycle
Pathway class: L-methionine Salvage
Sub-pathways: S-methyl-5-thio-α-D-ribose 1-phosphate degradation I; S-methyl-5'-thioadenosine degradation I; S-adenosyl-L-methionine biosynthesis
Linked pathways: S-adenosyl-L-methionine -> spermidine biosynthesis I -> spermine biosynthesis; 1-aminocyclopropane-1-carboxylate -> ethylene biosynthesis I (plants)
Evidence in the reference record: experimental
References: PMID 19946895, 20345605

Summary (from the reference record of this pathway):
The biosynthesis of several important metabolites involves the consumption of L-methionine through the utilization of S-adenosyl-L-methionine (SAM), in a reaction that releases S-methyl-5'-thioadenosine (MTA). These metabilites include polyamines (see spermine biosynthesis, spermidine biosynthesis I and aminopropylcadaverine biosynthesis), ethene (see ethylene biosynthesis I (plants)), and bacterial auto-inducers (see autoinducer AI-1 biosynthesis). S-methyl-5'-thioadenosine is a strong inhibitor of polyamine biosynthesis and transmethylation reactions, and its concentration is tightly regulated through the methionine salvage cycle, where MTA is recycled through a series of reactions back to L-methionine. The methionine salvage pathway, also called the Yang cycle, is present with some variations in all types of organisms [PMID 19946895] (Escherichia coli is a notorious exception). It has been partially characterized from a number of organisms, including bacteria [PMID 8227039, 7852397, 8694776, 9880484, 11371200], plants, yeast [PMID 3906034], protozoal parasites [PMID 8585735, 11443076] and rat [PMID 7007366, 7068632, 7852397]. The pathway was best studied in the Gram-negative bacterium Klebsiella pneumoniae. While most of the pathway is conserved among all organisms, several variants exist that differ in the initial steps of the pathway, between S-methyl-5'-thioadenosine (MTA) and 5-methylthioribulose 1-phosphate (MTRP). These variants, describing bacteria and plants, higher eukaryotes, and protozoa, are described by several pathways under S-methyl-5'-thioadenosine Degradation. This metabolic differences in the early steps of the methionine salvage pathway are being exploited for developing new drugs targeted against pathogenic microorganisms [PMID 2854458, 2153115, 1929327]. Several variants of the methionine salvage cycle are available in MetaCyc. The pathway shown here operates in plants and includes a reaction leading to ethene biosynthesis. About This Pathway The pathway shown here depicts the formation of MTA by the production of ethene, although MTA is also formed during the biosynthesis of other compounds, such polyamines (as described in L-methionine salvage cycle I (bacteria and plants)) and phytosiderophores (as described in 2'-deoxymugineic acid phytosiderophore biosynthesis). The pathway was discovered in plants by Baur and Yang while studying ethylene biosynthesis in apple fruit tissue. They noticed that although initial methionine quantities were only sufficient for the production of ethylene for a few hours, ethylene was being produced for months. Since no volatile sulfur was detected, they had concluded that the methionine pool had to be replenished during ethylene production. Indeed, the pathway plays an important role in plants by preventing the depletion of methionine pools during times of ethylene production. When 1-aminocyclopropane-1-carboxylate is siphoned off to produce ethylene, the methylthio group of S-methyl-5'-thioadenosine (MTA) is recycled to methionine via this pathway. Unlike in higher eukaryotes, where the recycling of MTA to methionine starts with phosphorolytic cleavage by EC 2.4.2.28, S-methyl-5′-thioadenosine phosphorylase to yield S-methyl-5-thio-α-D-ribose 1-phosphate, in most bacteria and plants this conversion is achieved by the action of two enzymes - EC 3.2.2.16, methylthioadenosine nucleosidase and EC 2.7.1.100, S-methyl-5-thioribose kinase, via the intermediate S-methyl-5-thio-D-ribose [PMID 8694776, 10574451] (see S-methyl-5'-thioadenosine degradation I). Once S-methyl-5-thio-α-D-ribose 1-phosphate is formed, it is recycled back to L-methionine in 6 steps, comprising an isomerase, a dehydratase, an enolase, a phosphatase, an oxygenase, and a transaminase. The last enzyme, a glutamine-dependent transaminase, produces the byproduct 2-oxoglutaramate, which is believed to be toxic. Thus an additional enzyme, an ω-amidase that converts the latter to 2-oxoglutarate, is also considered a part of the pathway [PMID 24837359]. A note about EC 1.13.11.54, acireductone dioxygenase [iron(II)-requiring] The reaction catalyzed by EC 1.13.11.54, acireductone dioxygenase [iron(II)-requiring], can occur non-enzymatically in the presence of air. It is yet unknown whether the non-enzymatic reaction occurs in vivo [PMID 7852397]. If the enzyme that usually catalyzes this reaction binds a Ni2+ instead of Fe2+, it catalyzes a different reaction (EC 1.13.11.53, acireductone dioxygenase (Ni2+-requiring)), forming a shunt of the methionine salvage pathway (see 3-methylthiopropanoate biosynthesis) [PMID 7852397, 9880484, 11371200]. While the purpose of this shunt is yet unknown, it has been suggested that it may provide a mechanism for regulating L-methionine levels in vivo [PMID 11371200].

Reactions in order:
[S-adenosyl-L-methionine biosynthesis]
1. ATP + L-methionine + H2O => S-adenosyl-L-methionine + phosphate + diphosphate (EC 2.5.1.6; S-ADENMETSYN-RXN)
   enzyme: methionine adenosyltransferase, encoded by ORUFI01G13240, ORUFI01G14960, ORUFI05G02560
2. S-adenosyl-L-methionine => H+ + S-methyl-5'-thioadenosine + 1-aminocyclopropane-1-carboxylate (EC 4.4.1.14; 4.4.1.14-RXN)
   enzyme: 1-aminocyclopropane-1-carboxylate synthase, encoded by ORUFI01G06510, ORUFI04G24310, ORUFI05G06670, ORUFI05G12510, ORUFI03G34100, ORUFI06G01850
[S-methyl-5'-thioadenosine degradation I]
3. S-methyl-5'-thioadenosine + H2O => 5-(methylsulfanyl)-D-ribose + adenine (EC 3.2.2.9, 3.2.2.16; METHYLTHIOADENOSINE-NUCLEOSIDASE-RXN)
   enzyme: 5'-methylthioadenosine nucleosidase, encoded by ORUFI01G08990, ORUFI06G00770, ORUFI06G00790
4. ATP + 5-(methylsulfanyl)-D-ribose => H+ + ADP + S-methyl-5-thio-α-D-ribose 1-phosphate (EC 2.7.1.100; 5-METHYLTHIORIBOSE-KINASE-RXN)
   enzyme: MTR kinase, encoded by ORUFI04G30700
[S-methyl-5-thio-α-D-ribose 1-phosphate degradation I]
5. S-methyl-5-thio-α-D-ribose 1-phosphate => 5-(methylsulfanyl)-ribulose 1-phosphate (EC 5.3.1.23; 5.3.1.23-RXN)
   enzyme: 5-methylthioribose-1-phosphate isomerase, encoded by ORUFI11G07040
6. 5-(methylsulfanyl)-ribulose 1-phosphate => 5-(methylsulfanyl)-2,3-dioxopentyl 1-phosphate + H2O (EC 4.2.1.109; R145-RXN)
   enzyme: methylthioribulose-1-phosphate dehydratase, encoded by ORUFI11G14510
7. 5-(methylsulfanyl)-2,3-dioxopentyl 1-phosphate => H+ + 2-hydroxy-5-(methylsulfanyl)-3-oxopent-1-enyl 1-phosphate (EC 5.3.2.5; R82-RXN)
   no enzyme is linked to this step in the database
8. 2-hydroxy-5-(methylsulfanyl)-3-oxopent-1-enyl 1-phosphate + H2O => 1,2-dihydroxy-5-(methylsulfanyl)pent-1-en-3-one + phosphate (EC 3.1.3.87; R83-RXN)
   no enzyme is linked to this step in the database
9. 1,2-dihydroxy-5-(methylsulfanyl)pent-1-en-3-one + dioxygen => H+ + 4-(methylsulfanyl)-2-oxobutanoate + formate (EC 1.13.11.54; R147-RXN)
   enzyme: 1,2-dihydroxy-5-(methylthio)pent-1-en-3-one:oxygen oxidoreductase (formate-forming), encoded by ORUFI10G10720, ORUFI10G10730, ORUFI04G09300, ORUFI03G04320
10. 2-oxoglutaramate + L-methionine <=> L-glutamine + 4-(methylsulfanyl)-2-oxobutanoate (EC 2.6.1; RXN-15650)
   enzyme: 2-oxo-4-methylthiobutanoate-glutamine aminotransferase, encoded by ORUFI09G13500, ORUFI10G14500
11. 2-oxoglutaramate + H2O => 2-oxoglutarate + ammonium (EC 3.5.1.3, 3.5.1.111; RXN-13072)
   no enzyme is linked to this step in the database

Genes (21): ORUFI01G13240, ORUFI01G14960, ORUFI05G02560, ORUFI01G06510, ORUFI04G24310, ORUFI05G06670, ORUFI05G12510, ORUFI03G34100, ORUFI06G01850, ORUFI01G08990, ORUFI06G00770, ORUFI06G00790, ORUFI04G30700, ORUFI11G07040, ORUFI11G14510, ORUFI10G10720, ORUFI10G10730, ORUFI04G09300, ORUFI03G04320, ORUFI09G13500, ORUFI10G14500
